Organism: Petrotoga mobilis SJ95. Proteins placed by automatic annotation (unreviewed entries).

Sub-pathway: XMP from IMP
Step 1 of 1: IMP dehydrogenase (EC 1.1.1.205). Genes: guaB (Pmob_1904, A9BIB9)
  IMP + NAD(+) + H2O = XMP + NADH + H(+) [RHEA:11708]

Pathway: XMP biosynthesis via de novo pathway (purine metabolism) in Petrotoga mobilis SJ95.
